Citrobacter_sedlakii_119_SEED_model (linsalrob/PyFBA), a genome-scale metabolic model of Citrobacter sedlakii: subsystems with one or two reactions
The model file names no subsystems; reactions are grouped by the subsystem or pathway that their identifiers have in BiGG, VMH, KEGG or MetaCyc, so a group may be only a fragment of its pathway.

aerobic respiration I (cytochrome c)
- H+ + Ubiquinone-8 + NADH → Ubiquinol-8 + NAD in the cytosol. NADH dehydrogenase (ubiquinone-8 ) (EC 1.6.5.3), encoded by unknown gene.
- Succinate + Ubiquinone-8 ⇌ Ubiquinol-8 + Fumarate in the cytosol. succinate dehydrogenase (irreversible) (EC 1.3.99.1), encoded by unknown gene.

superpathway of phospholipid biosynthesis I (bacteria)
- Glycerol-3-phosphate + strcoa → 1-octadecanoyl-sn-glycerol 3-phosphate + CoA in the cytosol. stearoyl-glycerol-3-phosphate O-acyltransferase (EC 2.3.1.15), encoded by unknown gene.

L-carnitine degradation I
- Carnitinyl-CoA ⇌ crotonobetainyl-CoA + H2O in the cytosol. Carnityl-CoA dehydratse (EC 4.2.1.-, 4.2.1.149), encoded by unknown gene.

Naphthalene degradation
- Naphthyl-2-methyl-succinic acid + Succinyl-CoA ⇌ Succinate + Naphthyl-2-methyl-succinyl-CoA in the cytosol. rxn04713 (EC 2.8.3.-), encoded by unknown gene.

Lipoic acid metabolism
- H+ + ATP + Lipoate ⇌ Lipoyl-AMP + PPi in the cytosol. ATP:lipoate adenylyltransferase (EC 2.7.7.63), encoded by unknown gene.

spermine and spermidine degradation I
- Spermidine + Acetyl-CoA → H+ + N1-Acetylspermidine + CoA in the cytosol. Spermidine acetyltransferase (EC 2.3.1.57), encoded by unknown gene.

Synthesis and degradation of ketone bodies
- NAD + (R)-3-Hydroxybutanoate ⇌ H+ + NADH + Acetoacetate in the cytosol. 3 Hydroxybutanoate NAD oxidoreductase (EC 1.1.1.30), encoded by unknown gene.
- Succinyl-CoA + Acetoacetate ⇌ Succinate + Acetoacetyl-CoA in the cytosol. Succinyl-CoA:3-oxo-acid CoA-transferase (EC 2.8.3.5), encoded by unknown gene.

arsenic detoxification (mammals)
- Arsenite [cytosol] ⇌ Arsenite [extracellular space]. arsenite transporter via uniport, encoded by unknown gene.

Carbon fixation pathways in prokaryotes
- FADH2 + Fumarate → Succinate + FAD in the cytosol. Succinate:(acceptor) oxidoreductase (EC 1.3.99.1), encoded by unknown gene.

Carbon fixation in photosynthetic organisms
- Glyceraldehyde3-phosphate + D-fructose-6-phosphate ⇌ D-Erythrose4-phosphate + D-Xylulose5-phosphate in the cytosol. D-Fructose 6-phosphate:D-glyceraldehyde-3-phosphate glycolaldehyde (EC 2.2.1.1), encoded by unknown gene.
- Sedoheptulose 1,7-bisphosphate ⇌ D-Erythrose4-phosphate + Glycerone-phosphate in the cytosol. Sedoheptulose 1,7-bisphosphate D-glyceraldehyde-3-phosphate-lyase (EC 4.1.2.13), encoded by unknown gene.

catechol degradation to beta-ketoadipate
- Muconolactone ⇌ 3-oxoadipate-enol-lactone in the cytosol. 2-Oxo-2,5-dihydrofuran-5-acetate delta3-delat2-isomerase (EC 5.3.3.4), encoded by unknown gene.
- Muconolactone ⇌ H+ + cis,cis-Muconate in the cytosol. 2,5-Dihydro-5-oxofuran-2-acetate lyase (decyclizing) (EC 5.5.1.1), encoded by unknown gene.

pentose phosphate pathway (oxidative branch) I
- NADP + D-glucose-6-phosphate ⇌ H+ + 6-phospho-D-glucono-1-5-lactone + NADPH in the cytosol. D-Glucose-6-phosphate:NADP+ 1-oxoreductase (EC 1.1.1.49), encoded by unknown gene.

S-adenosyl-L-methionine cycle I
- S-Ribosylhomocysteine → 4-5-dihydroxy-2-3-pentanedione + Homocysteine in the cytosol. S-(5-deoxy-D-ribos-5-yl)-L-homocysteine homocysteine-lyase (EC 4.4.1.21), encoded by unknown gene.

superoxide radicals degradation
- 2 O2- → H2O2 + O2 in the cytosol. Superoxide:superoxide oxidoreductase (EC 1.15.1.1), encoded by unknown gene.

trehalose biosynthesis I
- UDP-glucose + D-glucose-6-phosphate ⇌ Trehalose 6-phosphate + UDP in the cytosol. UDPglucose:D-glucose-6-phosphate 1-alpha-D-glucosyltransferase (EC 2.4.1.15), encoded by unknown gene.

superpathway of chorismate metabolism
- H+ + 1-4-Dihydroxy-2-naphthoate + Farnesylfarnesylgeraniol → CO2 + PPi + 2-Demethylmenaquinol 8 in the cytosol. 1,4-dihydroxy-2-naphthoate octaprenyltransferase (EC 2.5.1.74), encoded by unknown gene.
- 2,3-Dihydroxybenzoate + H+ + ATP ⇌ (2,3-Dihydroxybenzoyl)adenylate + PPi in the cytosol. ATP:2,3-dihydroxybenzoate adenylyltransferase (EC 2.7.7.58), encoded by unknown gene.

sedoheptulose bisphosphate bypass
- Sedoheptulose7-phosphate + ATP ⇌ ADP + Sedoheptulose 1,7-bisphosphate in the cytosol. ATP:Sedoheptulose 7-phosphate 1-phosphotransferase (EC 2.7.1.11), encoded by unknown gene.

enterobacterial common antigen biosynthesis
- UDP-N-acetylglucosamine + Undecaprenylphosphate ⇌ UMP + Undecaprenyl diphospho N-acetyl-glucosamine in the cytosol. UDP-N-acetylglucosamine:undecaprenylphosphate N-acetylglucosamine -1-phosphate transferase (EC 2.7.8.33), encoded by unknown gene.

long-chain fatty acid activation
- ocdca + H+ + ATP + CoA → AMP + PPi + strcoa in the cytosol. fatty-acid--CoA ligase (octadecanoate) (EC 6.2.1.3), encoded by unknown gene.
- H+ + ATP + Myristic acid + CoA → Myristoyl-CoA + AMP + PPi in the cytosol. fatty-acid--CoA ligase (tetradecanoate) (EC 6.2.1.3), encoded by unknown gene.

Biosynthesis of siderophore group nonribosomal peptides
- Isochorismate + H2O → Pyruvate + 2,3-Dihydroxy-2,3-dihydrobenzoate in the cytosol. Isochorismate pyruvate-hydrolase (EC 3.3.2.1), encoded by unknown gene.
- 2,3-Dihydroxy-2,3-dihydrobenzoate + NAD → 2,3-Dihydroxybenzoate + H+ + NADH in the cytosol. 2,3-dihydro-2,3-dihydroxybenzoate:NAD+ oxidoreductase (EC 1.3.1.28), encoded by unknown gene.

D-Alanine metabolism
- L-Alanine ⇌ D-Alanine in the cytosol. L-Alanine racemase (EC 5.1.1.1), encoded by unknown gene.
- ATP + 2 D-Alanine → H+ + Phosphate + Ala-Ala + ADP in the cytosol. D-AlanineD-Alanine ligase (ADP-forming) (EC 6.3.2.4), encoded by unknown gene.

glycerol-3-phosphate to cytochrome bo oxidase electron transfer
- Glycerol-3-phosphate + Ubiquinone-8 → Ubiquinol-8 + Glycerone-phosphate in the cytosol. glycerol-3-phosphate dehydrogenase (ubiquinone-8) (EC 1.1.99.5), encoded by unknown gene.
- Glycerol-3-phosphate + 2-Demethylmenaquinone 8 → 2-Demethylmenaquinol 8 + Glycerone-phosphate in the cytosol. glycerol-3-phosphate dehydrogenase (demethylmenaquinone-8) (EC 1.1.99.5), encoded by unknown gene.

TCA cycle VII (acetate-producers)
- L-Malate + Ubiquinone-8 → Ubiquinol-8 + Oxaloacetate in the cytosol. Malate dehydrogenase (ubiquinone 8 as acceptor) (EC 1.1.99.16), encoded by unknown gene.

Cyanoamino acid metabolism
- L-3-Cyanoalanine + L-Glutamate ⇌ H2O + gamma-Glutamyl-beta-cyanoalanine in the cytosol. (5-Glutamyl)-peptide:amino-acid 5-glutamyltransferase (EC 2.3.2.2), encoded by unknown gene.

superpathway of methylglyoxal degradation
- Ubiquinone-8 + D-Lactate → Ubiquinol-8 + Pyruvate in the cytosol. D-lactate dehydrogenase (EC 1.1.2.4), encoded by unknown gene.

glycerol degradation I
- Glycerol [cytosol] ⇌ Glycerol [extracellular space]. glycerol transport in/out via diffusion reversible, encoded by unknown gene.

superpathway of (Kdo)2-lipid A biosynthesis
- D-Arabinose5-phosphate ⇌ D-Ribulose5-phosphate in the cytosol. D-Arabinose-5-phosphate ketol-isomerase (EC 5.3.1.13), encoded by unknown gene.

superpathway of histidine, purine, and pyrimidine biosynthesis
- Ubiquinone-8 + S-Dihydroorotate ⇌ Ubiquinol-8 + Orotate in the cytosol. dihydoorotic acid dehydrogenase (quinone8) (EC 1.3.3.1), encoded by unknown gene.

pyruvate to cytochrome bo oxidase electron transfer
- Pyruvate + H2O + Ubiquinone-8 → Ubiquinol-8 + CO2 + Acetate in the cytosol. pyruvate oxidase (EC 1.2.2.2), encoded by unknown gene.

glycerol degradation V
- Phosphoenolpyruvate + Glycerone ⇌ Pyruvate + Glycerone-phosphate in the cytosol. Phosphoenolpyruvate:glycerone phosphotransferase (EC 2.7.1.121), encoded by unknown gene.

ATP biosynthesis
- 4 H+ [extracellular space] + Phosphate [cytosol] + ADP [cytosol] ⇌ ATP [cytosol] + 3 H+ [cytosol] + H2O [cytosol]. ATP synthase (four protons for one ATP) (EC 3.6.3.14), encoded by unknown gene.

Butirosin and neomycin biosynthesis
- H+ + FMN + NADPH → NADP + FMNH2 in the cytosol. FMNH2:NADP+ oxidoreductase (EC 1.5.1.29), encoded by unknown gene.
- H+ + NADH + FMN → FMNH2 + NAD in the cytosol. FMNH2:NAD+ oxidoreductase (EC 1.5.1.29), encoded by unknown gene.

Tryptophan metabolism
- L-Tryptophan + H2O → indol + Pyruvate + NH3 in the cytosol. L-Tryotophan indole-lyase (deaminating) (EC 4.1.99.1), encoded by unknown gene.

superpathway of purine nucleotides de novo biosynthesis II
- ATP + GAR + Formate → H+ + Phosphate + ADP + N-Formyl-GAR in the cytosol. glycinamide ribonucleotide transformylase (EC 2.1.2.-), encoded by unknown gene.

L-lysine biosynthesis I
- L-Aspartate4-semialdehyde + Pyruvate → Dihydrodipicolinate + H+ + 2 H2O in the cytosol. L-Aspartate-4-semialdehyde hydro-lyase (adding pyruvate and (EC 4.2.1.52), encoded by unknown gene.

Lipid A-core biosynthesis (E. coli K-12)
- kdo2-lipid a + ADP-L-glycero-D-manno-heptose ⇌ heptosyl-kdo2-lipidA + ADP in the cytosol. heptosyltransferase I (LPS core synthesis) (EC 2.4.1.-), encoded by unknown gene.
- heptosyl-kdo2-lipidA + ADP-L-glycero-D-manno-heptose ⇌ ADP + heptosyl-heptosyl-kdo2-lipidA in the cytosol. heptosyltransferase II (LPS core synthesis) (EC 2.4.1.-), encoded by unknown gene.

glucose and glucose-1-phosphate degradation
- H2O + Glucose-1-phosphate → D-Glucose + H+ + Phosphate in the cytosol. D-Glucose-1-phosphate phosphohydrolase (EC 3.1.3.10), encoded by unknown gene.

Xylene degradation
- Propanal + NAD + CoA ⇌ Propionyl-CoA + H+ + NADH in the cytosol. methylmalonate-semialdehyde dehydrogenase (propanol) (EC 1.2.1.27), encoded by unknown gene.

choline-O-sulfate degradation
- Choline sulfate + H2O → H+ + Sulfate + Choline in the cytosol. Choline sulfate sulfohydrolase (EC 3.1.6.6), encoded by unknown gene.

(aminomethyl)phosphonate degradation
- H2O + PPi → 2 H+ + 2 Phosphate in the cytosol. Pyrophosphate phosphohydrolase (EC 3.6.1.1), encoded by unknown gene.

aminopropanol phosphate biosynthesis II
- L-2-Amino-acetoacetate + H+ → Aminoacetone + CO2 in the cytosol. L-2-amino-3-oxobutanoate decarboxylation (spontaneous), encoded by unknown gene.

Tropane, piperidine and pyridine alkaloid biosynthesis
- 2-Aminoadipate 6-semialdehyde → delta1-Piperideine-6-L-carboxylate + H+ + H2O in the cytosol. 2-Aminoadipate 6-semialdehyde (EC 1.4.1.18), encoded by unknown gene.

D-arabinose degradation II
- D-Arabinose → D-Ribulose in the cytosol. D-Arabinose ketol-isomerase (EC 5.3.1.3), encoded by unknown gene.